Organism: Cladophialophora immunda. Proteins placed by automatic annotation (unreviewed entries).

Member: 3-hydroxyisobutyrate dehydrogenase (EC 1.1.1.31). Genes: PV07_00769 (A0A0D2CS08)
  3-hydroxy-2-methylpropanoate + NAD(+) = 2-methyl-3-oxopropanoate + NADH + H(+) [RHEA:17681]

Pathway: L-valine degradation (amino-acid degradation) in Cladophialophora immunda.
